Organism: Acinetobacter boissieri. Proteins placed by automatic annotation (unreviewed entries).

Sub-pathway: L-valine from pyruvate
Step 1 of 4: acetolactate synthase (EC 2.2.1.6). Genes: SAMN05421733_10160 (A0A1G6GGA0), SAMN05421733_10159 (A0A1G6GGR3)
  2 pyruvate + H(+) = (2S)-2-acetolactate + CO2 [RHEA:25249]
Step 2 of 4: ketol-acid reductoisomerase (NADP(+)) (EC 1.1.1.86); ketol-acid reductoisomerase [NAD(P)(+)] (EC 1.1.1.383). Genes: ilvC (SAMN05421733_10158, A0A1G6GGI9)
  (2R)-2,3-dihydroxy-3-methylbutanoate + NADP(+) = (2S)-2-acetolactate + NADPH + H(+) [RHEA:22068]
  (2R,3R)-2,3-dihydroxy-3-methylpentanoate + NADP(+) = (S)-2-ethyl-2-hydroxy-3-oxobutanoate + NADPH + H(+) [RHEA:13493]
Step 3 of 4: dihydroxy-acid dehydratase (EC 4.2.1.9). Genes: ilvD (SAMN05421733_101426, A0A1G6GN32)
  (2R,3R)-2,3-dihydroxy-3-methylpentanoate = (S)-3-methyl-2-oxopentanoate + H2O [RHEA:27694]
  (2R)-2,3-dihydroxy-3-methylbutanoate = 3-methyl-2-oxobutanoate + H2O [RHEA:24809]
Step 4 of 4: branched-chain-amino-acid transaminase (EC 2.6.1.42). Genes: ilvE (SAMN05421733_10134, A0A1G6GFY6)
  L-valine + 2-oxoglutarate = 3-methyl-2-oxobutanoate + L-glutamate [RHEA:24813]
  L-leucine + 2-oxoglutarate = 4-methyl-2-oxopentanoate + L-glutamate [RHEA:18321]
  L-isoleucine + 2-oxoglutarate = (S)-3-methyl-2-oxopentanoate + L-glutamate [RHEA:24801]

Pathway: L-valine biosynthesis (amino-acid biosynthesis) in Acinetobacter boissieri.
